Pyruvate metabolism - Legionella lytica
KEGG pathway lly00620
Organism: Legionella lytica (Prokaryotes > Bacteria > other Gammaproteobacteria > Legionella)
Derived from the reference map by orthology, which does not show that the pathway is active here.
Class: Metabolism > Carbohydrate metabolism

Pyruvate oxidation, pyruvate => acetyl-CoA (module M00307, complete in this genome):
(1) Pyruvate + Thiamin diphosphate => 2-(alpha-Hydroxyethyl)thiamine diphosphate. Pyruvate + Thiamin diphosphate <=> 2-(alpha-Hydroxyethyl)thiamine diphosphate + CO2 (R00014, EC 1.2.4.1). Catalysed by pyruvate dehydrogenase E1 component: aceE (J2N86_08070).
(2) 2-(alpha-Hydroxyethyl)thiamine diphosphate + Enzyme N6-(lipoyl)lysine <=> [Dihydrolipoyllysine-residue acetyltransferase] S-acetyldihydrolipoyllysine + Thiamin diphosphate (R03270, EC 1.2.4.1). Catalysed by pyruvate dehydrogenase E1 component: aceE.
(3) [Dihydrolipoyllysine-residue acetyltransferase] S-acetyldihydrolipoyllysine <=> Acetyl-CoA + Enzyme N6-(dihydrolipoyl)lysine. Acetyl-CoA + Enzyme N6-(dihydrolipoyl)lysine <=> CoA + [Dihydrolipoyllysine-residue acetyltransferase] S-acetyldihydrolipoyllysine (R02569, EC 2.3.1.12). Catalysed by pyruvate dehydrogenase E2 component (dihydrolipoyllysine-residue acetyltransferase): aceF (J2N86_08075).
  Alternative to steps 1-3: Pyruvate => Acetyl-CoA. Pyruvate + CoA + NAD+ <=> Acetyl-CoA + CO2 + NADH + H+ (R00209, EC 1.2.1.104). Catalysed by pyruvate dehydrogenase E1 component: aceE; dihydrolipoyl dehydrogenase: lpdA (J2N86_08080); pyruvate dehydrogenase E2 component (dihydrolipoyllysine-residue acetyltransferase): aceF.
(4) Enzyme N6-(dihydrolipoyl)lysine <=> Enzyme N6-(lipoyl)lysine. Enzyme N6-(dihydrolipoyl)lysine + NAD+ <=> Enzyme N6-(lipoyl)lysine + NADH + H+ (R07618, EC 1.8.1.4). Catalysed by dihydrolipoyl dehydrogenase: lpdA.

Phosphate acetyltransferase-acetate kinase pathway, acetyl-CoA => acetate (module M00579, complete in this genome):
(1) Acetyl-CoA <=> Acetyl phosphate. Acetyl-CoA + Orthophosphate <=> CoA + Acetyl phosphate (R00230, EC 2.3.1.8). Catalysed by phosphate acetyltransferase: J2N86_08995.
(2) Acetyl phosphate <=> Acetate. ATP + Acetate <=> ADP + Acetyl phosphate (R00315, EC 2.7.2.1). Catalysed by acetate kinase: J2N86_08990.

Further reactions:
  (S)-Malate <=> Pyruvate + CO2. (S)-Malate + NADP+ <=> Pyruvate + CO2 + NADPH + H+ (R00216, EC 1.1.1.40). Catalysed by malate dehydrogenase (oxaloacetate-decarboxylating)(NADP+): J2N86_12085.
  Oxaloacetate <=> (S)-Malate. (S)-Malate + NAD+ <=> Oxaloacetate + NADH + H+ (R00342, EC 1.1.1.37). Catalysed by malate dehydrogenase: J2N86_04320.
  Pyruvate <=> Phosphoenolpyruvate. ATP + Pyruvate + H2O <=> AMP + Phosphoenolpyruvate + Orthophosphate (R00199, EC 2.7.9.2). Catalysed by pyruvate, water dikinase: ppsA (J2N86_11190).
  Phosphoenolpyruvate => Pyruvate. ATP + Pyruvate <=> ADP + Phosphoenolpyruvate (R00200, EC 2.7.1.40). Catalysed by pyruvate kinase: pyk (J2N86_00955).
  Acetyl phosphate => Acetate. Acetyl phosphate + H2O <=> Acetate + Orthophosphate (R00317, EC 3.6.1.7). Catalysed by acylphosphatase: J2N86_12035.
  Acetate <=> Acetyl adenylate. ATP + Acetate <=> Diphosphate + Acetyl adenylate (R00316, EC 6.2.1.1). Catalysed by acetyl-CoA synthetase: acs (J2N86_12840).
  Acetyl adenylate <=> Acetyl-CoA. Acetyl adenylate + CoA <=> AMP + Acetyl-CoA (R00236, EC 6.2.1.1). Catalysed by acetyl-CoA synthetase: acs.
  Acetyl-CoA => Acetoacetyl-CoA. 2 Acetyl-CoA <=> CoA + Acetoacetyl-CoA (R00238, EC 2.3.1.9). Catalysed by acetyl-CoA C-acetyltransferase: J2N86_06710, J2N86_07685, J2N86_13410.
  (S)-Malate <=> Pyruvate. (S)-Malate + NAD+ <=> Pyruvate + CO2 + NADH + H+ (R00214, EC 1.1.1.38). Catalysed by malate dehydrogenase (oxaloacetate-decarboxylating): J2N86_01180, J2N86_07035.
  Pyruvate => Acetate. Pyruvate + Ubiquinone + H2O <=> Acetate + Ubiquinol + CO2 (R03145, EC 1.2.5.1). Catalysed by pyruvate dehydrogenase (quinone): poxB (J2N86_00395).
  Acetyl-CoA => Malonyl-CoA. ATP + Acetyl-CoA + HCO3- <=> ADP + Orthophosphate + Malonyl-CoA (R00742, EC 6.4.1.2). Catalysed by acetyl-CoA carboxylase, biotin carboxylase subunit: accC (J2N86_02380); acetyl-CoA carboxylase carboxyl transferase subunit alpha: J2N86_06235; acetyl-CoA carboxylase carboxyl transferase subunit beta: J2N86_07230; acetyl-CoA carboxylase biotin carboxyl carrier protein: J2N86_02385.
  Phosphoenolpyruvate => Pyruvate. Nucleoside triphosphate + Pyruvate <=> NDP + Phosphoenolpyruvate (R02320, EC 2.7.1.40). Catalysed by pyruvate kinase: pyk.
  (S)-Malate <=> Fumarate. (S)-Malate <=> Fumarate + H2O (R01082, EC 4.2.1.2). Catalysed by fumarate hydratase, class II: fumC (J2N86_00405).
  Ethanol <=> Acetaldehyde. Ethanol + NADP+ <=> Acetaldehyde + NADPH + H+ (R00746, EC 1.1.1.2). Catalysed by alcohol dehydrogenase (NADP+): J2N86_04530.
  Ethanol <=> Acetaldehyde. Ethanol + NAD+ <=> Acetaldehyde + NADH + H+ (R00754, EC 1.1.1.1). Catalysed by S-(hydroxymethyl)glutathione dehydrogenase / alcohol dehydrogenase: J2N86_13570; alcohol dehydrogenase, propanol-preferring: J2N86_09000.
  (R)-S-Lactoylglutathione => (R)-Lactate. (R)-S-Lactoylglutathione + H2O <=> Glutathione + (R)-Lactate (R01736, EC 3.1.2.6). Catalysed by hydroxyacylglutathione hydrolase: gloB (J2N86_07100).
  (R)-S-Lactoylglutathione <=> Methylglyoxal. (R)-S-Lactoylglutathione <=> Glutathione + Methylglyoxal (R02530, EC 4.4.1.5). Catalysed by lactoylglutathione lyase: J2N86_13870.

Compounds on the reference map, across all species:
Pyruvate; Acetyl-CoA; Acetate; Oxaloacetate; Succinate; Formate; Thiamin diphosphate; Phosphoenolpyruvate; Malonyl-CoA; Acetaldehyde; Fumarate; (S)-Malate; (S)-Lactate; Acetyl phosphate; (R)-Lactate; Acetoacetyl-CoA; (S)-Lactaldehyde; Ethanol; Methylglyoxal; (R)-Lactaldehyde; (R)-2-Hydroxybutane-1,2,4-tricarboxylate; (R)-2-Ethylmalate; alpha-Isopropylmalate; Acetylenedicarboxylate; (R)-S-Lactoylglutathione; 2-Hydroxyethylenedicarboxylate; 2-(alpha-Hydroxyethyl)thiamine diphosphate; Acetyl adenylate; 2-Propylmalate; Enzyme N6-(lipoyl)lysine; Enzyme N6-(dihydrolipoyl)lysine; [Dihydrolipoyllysine-residue acetyltransferase] S-acetyldihydrolipoyllysine

Modules complete in this genome:
  Phosphate acetyltransferase-acetate kinase pathway, acetyl-CoA => acetate (M00579)
  Pyruvate oxidation, pyruvate => acetyl-CoA (M00307)

Related pathways:
  Glycolysis / Gluconeogenesis; Citrate cycle (TCA cycle); Fatty acid biosynthesis; Alanine, aspartate and glutamate metabolism; Glycine, serine and threonine metabolism; Valine, leucine and isoleucine biosynthesis; Lysine biosynthesis; Glyoxylate and dicarboxylate metabolism; Propanoate metabolism; Butanoate metabolism; Nicotinate and nicotinamide metabolism
